Organism: Ilumatobacter coccineus YM16-304, genome GCF_000348785.1 (Actinomycetota); 4 of 8 orthologous groups of one pathway present.

- UbiE, Ubiquinone/menaquinone biosynthesis C-methylase UbiE/MenG (COG2226): YM304_RS02260 (WP_015440008.1, 216 aa), YM304_RS04645 (WP_015440487.1, 248 aa), YM304_RS05970 (WP_015440753.1, 272 aa), YM304_RS06790 (WP_041298082.1, 213 aa), YM304_RS10710 (WP_015441700.1, 223 aa), YM304_RS10835 (WP_015441726.1, 240 aa), YM304_RS12040 (WP_015441964.1, 242 aa), YM304_RS12360 (WP_015442029.1, 365 aa), YM304_RS14860 (WP_015442522.1, 278 aa), YM304_RS20655 (WP_015443677.1, 274 aa), YM304_RS21700 (WP_083908158.1, 228 aa), YM304_RS24895 (WP_015443179.1, 208 aa), YM304_RS25550 (WP_041299093.1, 249 aa)
- CypX, Cytochrome P450 (COG2124; EC 1.14.14.46): YM304_RS00945 (WP_041297873.1, 435 aa), YM304_RS00950 (WP_041297874.1, 514 aa), YM304_RS02300 (WP_015440015.1, 422 aa), YM304_RS03085 (WP_015440172.1, 426 aa), YM304_RS04355 (WP_015440427.1, 443 aa), YM304_RS07860 (WP_015441128.1, 394 aa), YM304_RS08755 (WP_154723376.1, 416 aa), YM304_RS08850 (WP_015441324.1, 410 aa), YM304_RS11230 (WP_015441804.1, 416 aa), YM304_RS13305 (WP_015442217.1, 422 aa), YM304_RS13455 (WP_015442246.1, 420 aa), YM304_RS15365 (WP_015442623.1, 439 aa), YM304_RS15660 (WP_015442682.1, 431 aa), YM304_RS16335 (WP_041298376.1, 419 aa), YM304_RS17755 (WP_015443102.1, 409 aa), YM304_RS18175 (WP_015443186.1, 450 aa), YM304_RS20080 (WP_015443567.1, 396 aa), YM304_RS20350 (WP_015443620.1, 454 aa), YM304_RS20670 (WP_015443680.1, 411 aa)
  a C2-C8-saturated long-chain fatty acyl-[ACP] + 2 reduced [flavodoxin] + 3 O2 = 6-carboxyhexanoyl-[ACP] + a fatty aldehyde + 2 oxidized [flavodoxin] + 3 H2O + 3 H(+)
- BioA, Adenosylmethionine-8-amino-7-oxononanoate aminotransferase (COG0161; EC 2.6.1.62): YM304_RS08430 (WP_051071368.1, 404 aa)
  (8S)-8-amino-7-oxononanoate + S-adenosyl-L-methionine = S-adenosyl-4-methylsulfanyl-2-oxobutanoate + (7R,8S)-7,8-diammoniononanoate
- BirA2, Biotin-protein ligase (COG0340; EC 6.3.4.15): YM304_RS14425 (WP_015442436.1, 274 aa)
  biotin + L-lysyl-[protein] + ATP = N(6)-biotinyl-L-lysyl-[protein] + AMP + diphosphate + H(+)
Not found in this genome: BioW (COG1424), BioF (COG0156), BioD (COG0132), BioB (COG0502)

Pathway or system: Biotin biosynthesis.
